Tetrahydrofolate interconversion in Carnobacterium maltaromaticum LMA28

Class: One-carbon metabolism. Proteins placed by automatic annotation (unreviewed entries).

Member: glycine hydroxymethyltransferase (EC 2.1.2.1). Genes: glyA (BN424_785, K8E2M2)
  (6R)-5,10-methylene-5,6,7,8-tetrahydrofolate + glycine + H2O = (6S)-5,6,7,8-tetrahydrofolate + L-serine [RHEA:15481]
Member: formate--tetrahydrofolate ligase (EC 6.3.4.3). Genes: fhs (BN424_1577, K8EGQ5)
  (6S)-5,6,7,8-tetrahydrofolate + formate + ATP = (6R)-10-formyltetrahydrofolate + ADP + phosphate [RHEA:20221]
Member: methenyltetrahydrofolate cyclohydrolase (EC 3.5.4.9); methylenetetrahydrofolate dehydrogenase (NADP(+)) (EC 1.5.1.5). Genes: folD (BN424_2193, K8EIF5)
  (6R)-5,10-methenyltetrahydrofolate + H2O = (6R)-10-formyltetrahydrofolate + H(+) [RHEA:23700]
  (6R)-5,10-methylene-5,6,7,8-tetrahydrofolate + NADP(+) = (6R)-5,10-methenyltetrahydrofolate + NADPH [RHEA:22812]
Other members. Genes: yitJ (BN424_1092, K8E355)
